A KEGG organism pathway
Organism: Sphaerospermopsis kisseleviana (Prokaryotes > Bacteria > Cyanobacteriota > Sphaerospermopsis)
Derived from the reference map by orthology, which does not show that the pathway is active here.
Only part of this genome's gene assignments is listed here.

[Genes]
  NIES73_07200: alpha-mannosidase [K01191; EC 3.2.1.24]
  NIES73_32610: glucosylceramidase [K17108; EC 3.2.1.45]

The pathway described above: Other glycan degradation - Sphaerospermopsis kisseleviana
KEGG pathway skv00511
Class: Metabolism > Glycan biosynthesis and metabolism
